Pyridoxine 5'-phosphate biosynthesis in Kineococcus xinjiangensis

Class: Cofactor biosynthesis. Proteins placed by automatic annotation (unreviewed entries).

Sub-pathway: pyridoxine 5'-phosphate from D-erythrose 4-phosphate
Step 3 of 5: phosphoserine transaminase (EC 2.6.1.52). Genes: serC (CLV92_104176, A0A2S6IT86)
  4-(phosphooxy)-L-threonine + 2-oxoglutarate = (R)-3-hydroxy-2-oxo-4-phosphooxybutanoate + L-glutamate [RHEA:16573]
  O-phospho-L-serine + 2-oxoglutarate = 3-phosphooxypyruvate + L-glutamate [RHEA:14329]
